Organism: Brassica oleracea
Source: MapMan bin assignment (PLAZA 5.0)

Genes assigned to this bin (1):
- BolC9t53852H

MapMan bin: Cell cycle organisation > mitosis and meiosis > meiotic recombination > meiotic crossover > RTR Holliday junction dissolution complex > non-catalytic component RMI1
Identifier: 13.3.5.5.3.3
Parent bin: Cell cycle organisation > mitosis and meiosis > meiotic recombination > meiotic crossover > RTR Holliday junction dissolution complex
